Organism: Micromonas commoda
Source: MapMan bin assignment (PLAZA 5.0)

Genes assigned to this bin (1):
- MCO07G714

MapMan bin: Protein biosynthesis > ribosome biogenesis > small ribosomal subunit (SSU) > SSU proteome > component RPS27a
Identifier: 17.1.3.1.29
Parent bin: Protein biosynthesis > ribosome biogenesis > small ribosomal subunit (SSU) > SSU proteome
